Pathway: Oxidative phosphorylation - Microlunatus elymi
KEGG pathway mik00190
Organism: Microlunatus elymi (Prokaryotes > Bacteria > Actinomycetota > Microlunatus)
Genes are placed on KEGG's reference pathway by orthology. The organism may not use every step.
Only part of this genome's gene assignments is listed here.
Class: Metabolism > Energy metabolism

## Reactions
- Succinate + Quinone => Fumarate + Hydroquinone. Quinone + Succinate <=> Hydroquinone + Fumarate (R02164, EC 1.3.5.1). Catalysed by succinate dehydrogenase iron-sulfur subunit: FOE78_10915; succinate dehydrogenase cytochrome b subunit: FOE78_10905; succinate dehydrogenase flavoprotein subunit: frdA (FOE78_10885); succinate dehydrogenase iron-sulfur subunit: sdhB (FOE78_10890); succinate dehydrogenase subunit C: FOE78_10895.
- Ubiquinone + NADH + H+ => Ubiquinol + NAD+. Ubiquinone + NADH + H+ + 4 H+ <=> Ubiquinol + NAD+ + 4 H+ (R11945, EC 7.1.1.2). Catalysed by NADH-quinone oxidoreductase subunit B: FOE78_22735; NADH-quinone oxidoreductase subunit E: nuoE (FOE78_22720); NADH-quinone oxidoreductase subunit F: nuoF (FOE78_04820), nuoF (FOE78_22715); NADH-quinone oxidoreductase subunit H: nuoH (FOE78_22705); NADH-quinone oxidoreductase subunit J: FOE78_22695; NADH-quinone oxidoreductase subunit K: nuoK (FOE78_22690); NADH-quinone oxidoreductase subunit L: nuoL (FOE78_22685); NADH-quinone oxidoreductase subunit N: nuoN (FOE78_22675).

## Other genes on the map
- FOE78_01005: cytochrome ubiquinol oxidase subunit I [K00425; EC 7.1.1.7]
- FOE78_22100: RNA degradosome polyphosphate kinase [K00937; EC 2.7.4.1]
- atpB (FOE78_14980): F-type H+-transporting ATPase subunit a [K02108]
- atpD (FOE78_14950): F-type H+/Na+-transporting ATPase subunit beta [K02112; EC 7.1.2.2, 7.2.2.1]
- FOE78_14965: F0F1 ATP synthase subunit delta [K02113]
- FOE78_14945: F0F1 ATP synthase subunit epsilon [K02114]
- ctaD (FOE78_13875): cytochrome c oxidase subunit I [K02274; EC 7.1.1.9]
- ctaD (FOE78_18680): cytochrome c oxidase subunit I [K02274; EC 7.1.1.9]
- coxB (FOE78_18685): cytochrome c oxidase subunit II [K02275; EC 7.1.1.9]
- FOE78_18575: heme-copper oxidase subunit III [K02276; EC 7.1.1.9]
- FOE78_18585: Rieske (2Fe-2S) protein [K03890; EC 7.1.1.8]

## Modules complete in this genome
- NADH:quinone oxidoreductase, prokaryotes (M00144)
- Cytochrome bc1 complex respiratory unit (M00151)
- Cytochrome c oxidase, prokaryotes (M00155)
- F-type ATPase, prokaryotes and chloroplasts (M00157)
